AGORA2 Clostridium leptum DSM 753: Citric acid cycle
Organism: Clostridium leptum DSM 753
7 reactions and 8 genes.

reaction | equation | compartment | EC | gene rule | PMID
ACONTa: aconitase (half-reaction A, Citrate hydro-lyase) | Citrate ⇌ cis-Aconitate + H2O | cytosol | 4.2.1.3 | 428125.8.peg.2287 | -
ACONTb: aconitase (half-reaction B, Isocitrate hydro-lyase) | cis-Aconitate + H2O ⇌ Isocitrate | cytosol | 4.2.1.3 | 428125.8.peg.2287 | -
ICDHy: Isocitrate Dehydrogenase (NADP) | Isocitrate + NADP+ → 2-Oxoglutarate + CO2 + NADPH | cytosol | 1.1.1.42 | 428125.8.2286_7.peg | -
OOR2r: 2-oxoglutarate synthase (rev) | CO2 + Reduced ferredoxin + Succinyl-CoA ⇌ 2-Oxoglutarate + CoA + Oxidized ferredoxin + H+ | cytosol | 1.2.7.3 | 428125.8.2395_14.peg | -
FUM: Fumarase | Fumarate + H2O ⇌ L-malate | cytosol | 4.2.1.2 | 428125.8.peg.214 or 428125.8.peg.215 | -
OAASr: Oxaloacetate synthase, reversible | Citrate + CoA + H+ ⇌ Acetyl-CoA + H2O + Oxaloacetate | cytosol | 2.3.3.1, 2.3.3.3, 4.1.3.7 | 428125.8.178.peg or 428125.8.408.peg | -
PC: pyruvate carboxylase | ATP + Bicarbonate + Pyruvate → ADP + H+ + Oxaloacetate + phosphate | cytosol | 6.4.1.1 | 428125.8.peg.350 | -